# Two-component system - Methylovirgula sp. HY1
KEGG pathway mehy02020
Organism: Methylovirgula sp. HY1 (Prokaryotes > Bacteria > Alphaproteobacteria > Methylovirgula)
Projected from a reference pathway through KEGG orthologs, so not all of it need apply to this organism.
Only part of this genome's gene assignments is listed here.
Class: Environmental Information Processing > Signal transduction

Interactions and regulation (reference wiring, genes placed by orthology):
Key: -> activation, -| inhibition, => induced expression, =| repressed expression, --- binding, -+- dissociation, ..> indirect effect, -/- lost interaction, ... state change.
Orthophosphate is linked to phoR (relation type not given)
phoR -> phoB; sphR (phosphorylation)
Potassium cation is linked to envZ (relation type not given)
envZ -> ompR (phosphorylation)
glnD -> glnB_1
glnB_1 -> glnL
glnL -> ntrC (phosphorylation)
ntrC => glnA_1/glnA_2
Nitrogen is linked to glnL and zraS_2 (relation type not given)
zraS_2 -> glnG (phosphorylation)
glnG => nifA
Hydrogen is linked to hydA (relation type not given)
mprB -> baeR (phosphorylation)
cheA_1/cheA_2 -> cheB_1/cheB_2 (phosphorylation)
divK -> pleC_1/pdhS_1
pleC_1/pdhS_1 -> pleD (phosphorylation)
pleD is linked to 3',5'-Cyclic diGMP (relation type not given)
MHY1_03100 [chpT] -| cpdR_2 (phosphorylation)

Genes:
narG (MHY1_p00127): nitrate reductase / nitrite oxidoreductase, alpha subunit [K00370; EC 1.7.5.1, 1.7.99.-]
narH (MHY1_p00128): nitrate reductase / nitrite oxidoreductase, beta subunit [K00371; EC 1.7.5.1, 1.7.99.-]
narI (MHY1_p00130): nitrate reductase gamma subunit [K00374; EC 1.7.5.1, 1.7.99.-]
xoxG3 (MHY1_00913): cytochrome c oxidase cbb3-type subunit III [K00406]
fixP (MHY1_p00033): cytochrome c oxidase cbb3-type subunit III [K00406]
fbcH_2 (MHY1_02410): ubiquinol-cytochrome c reductase cytochrome b subunit [K00412]
fbcH_1 (MHY1_02409): ubiquinol-cytochrome c reductase cytochrome c1 subunit [K00413]
cydX (MHY1_00120): cytochrome bd-I ubiquinol oxidase subunit X [K00424; EC 7.1.1.7]
cydA (MHY1_00122): cytochrome bd ubiquinol oxidase subunit I [K00425; EC 7.1.1.7]
cydB (MHY1_00121): cytochrome bd ubiquinol oxidase subunit II [K00426; EC 7.1.1.7]
cheR (MHY1_02211): chemotaxis protein methyltransferase CheR [K00575; EC 2.1.1.80]
cheR2 (MHY1_03095): chemotaxis protein methyltransferase CheR [K00575; EC 2.1.1.80]
phaA (MHY1_01650): acetyl-CoA C-acetyltransferase [K00626; EC 2.3.1.9]
glnD (MHY1_02260): [protein-PII] uridylyltransferase [K00990; EC 2.7.7.59]
citE (MHY1_00836): citrate lyase subunit beta / citryl-CoA lyase [K01644; EC 4.1.3.34]
mcl2 (MHY1_02390): citrate lyase subunit beta / citryl-CoA lyase [K01644; EC 4.1.3.34]
glnA_1 (MHY1_00693): glutamine synthetase [K01915; EC 6.3.1.2]
glnA_2 (MHY1_02611): glutamine synthetase [K01915; EC 6.3.1.2]
pstS (MHY1_02083): phosphate transport system substrate-binding protein [K02040]
atoE (MHY1_01188): short-chain fatty acids transporter [K02106]
outD (MHY1_02571): pilus assembly protein CpaC [K02280]
MHY1_02568: pilus assembly protein CpaF [K02283; EC 7.4.2.8]
dnaA (MHY1_02475): chromosomal replication initiator protein [K02313]
fliC (MHY1_01523): flagellin [K02406]
pleD (MHY1_00363): two-component system, cell cycle response regulator [K02488; EC 2.7.7.65]
motA (MHY1_01541): chemotaxis protein MotA [K02556]
nifA (MHY1_01795): Nif-specific regulatory protein [K02584]
rpoN2 (MHY1_02602): RNA polymerase sigma-54 factor [K03092]
cheA_1 (MHY1_02213): two-component system, chemotaxis family, sensor kinase CheA [K03407; EC 2.7.13.3]
cheA_2 (MHY1_03099): two-component system, chemotaxis family, sensor kinase CheA [K03407; EC 2.7.13.3]
cheB_1 (MHY1_02210): two-component system, chemotaxis family, protein-glutamate methylesterase/glutaminase [K03412; EC 3.1.1.61, 3.5.1.44]
cheB_2 (MHY1_03096): two-component system, chemotaxis family, protein-glutamate methylesterase/glutaminase [K03412; EC 3.1.1.61, 3.5.1.44]
glnB_1 (MHY1_00694): nitrogen regulatory protein P-II 1 [K04751]
degP_1 (MHY1_00313): serine protease Do [K04771; EC 3.4.21.107]
degP_3 (MHY1_02511): serine protease Do [K04771; EC 3.4.21.107]
mdcB (MHY1_02192): triphosphoribosyl-dephospho-CoA synthase [K05966; EC 2.4.2.52]
hoxK (MHY1_p00051): hydrogenase small subunit [K06282; EC 1.12.99.6]
msrP (MHY1_02408): methionine sulfoxide reductase catalytic subunit [K07147; EC 1.8.-.-]
phoR (MHY1_02084): two-component system, OmpR family, phosphate regulon sensor histidine kinase PhoR [K07636; EC 2.7.13.3]
envZ (MHY1_02715): two-component system, OmpR family, osmolarity sensor histidine kinase EnvZ [K07638; EC 2.7.13.3]
phoB (MHY1_02078): two-component system, OmpR family, phosphate regulon response regulator PhoB [K07657]
sphR (MHY1_00653): two-component system, OmpR family, alkaline phosphatase synthesis response regulator PhoP [K07658]
ompR (MHY1_02714): two-component system, OmpR family, phosphate regulon response regulator OmpR [K07659]
glnL (MHY1_00811): two-component system, NtrC family, nitrogen regulation sensor histidine kinase GlnL [K07708; EC 2.7.13.3]
ntrC (MHY1_00810): two-component system, NtrC family, nitrogen regulation response regulator GlnG [K07712]
pleC_1 (MHY1_00317): two-component system, cell cycle sensor histidine kinase PleC [K07716; EC 2.7.13.3]
pdhS_1 (MHY1_00412): two-component system, cell cycle sensor histidine kinase PleC [K07716; EC 2.7.13.3]
cusA (MHY1_p00153): copper/silver efflux system protein [K07787]
mdtC (MHY1_01300): multidrug efflux pump [K07789]
cusB (MHY1_p00154): membrane fusion protein, copper/silver efflux system [K07798]
mdtA_3 (MHY1_01302): membrane fusion protein, multidrug efflux system [K07799]
oxlT_3 (MHY1_01883): Oxalate:formate antiporter [K08177]
vanX (MHY1_00400): zinc D-Ala-D-Ala dipeptidase [K08641; EC 3.4.13.22]
cycM (MHY1_01465): cytochrome c [K08738]
MHY1_02786: cytochrome c [K08738]
phoC (MHY1_01955): acid phosphatase (class A) [K09474; EC 3.1.3.2]
divK (MHY1_00362): two-component system, cell cycle response regulator DivK [K11443]
bepC (MHY1_00993): outer membrane protein [K12340]
MHY1_02567: tight adherence protein B [K12510]
MHY1_03100: histidine phosphotransferase ChpT [K13588]
cpdR_2 (MHY1_01452): two-component system, cell cycle response regulator CpdR [K13589]
zraS_2 (MHY1_00809): two-component system, NtrC family, nitrogen regulation sensor histidine kinase NtrY [K13598; EC 2.7.13.3]
glnG (MHY1_00808): two-component system, NtrC family, nitrogen regulation response regulator NtrX [K13599]
mprB (MHY1_01996): two-component system, OmpR family, sensor histidine kinase ChvG [K14980; EC 2.7.13.3]
baeR (MHY1_01997): two-component system, OmpR family, response regulator ChvI [K14981]
regB (MHY1_02748): two-component system, sensor histidine kinase RegB [K15011; EC 2.7.13.3]
fixK_2 (MHY1_03293): CRP/FNR family transcriptional regulator, nitrogen fixation regulation protein [K15861]
MHY1_00724: tyrosine-protein kinase Etk/Wzc [K16692; EC 2.7.10.3]
msrQ (MHY1_01976): methionine sulfoxide reductase heme-binding subunit [K17247]
hydA (MHY1_01742): uptake hydrogenase small subunit [K23548; EC 1.12.99.6]
